One subsystem of AGORA2 Pseudoalteromonas arctica MelAa3, a genome-scale metabolic model of Pseudoalteromonas arctica MelAa3, version 2.01: 5 reactions and 7 genes.
Reactions are grouped by the subsystem they have in other AGORA2 strains.

- L-alanine + H+ + Pimeloyl-CoA <=> 8-Amino-7-oxononanoate + CO2 + CoA in the cytoplasm. 8-amino-7-oxononanoate synthase (EC 2.3.1.47), encoded by CXF75_RS01185. MetaNetX MNXR733.
- 8-Amino-7-oxononanoate + S-Adenosyl-L-methionine <=> S-Adenosyl-4-methylthio-2-oxobutanoate + 7,8-Diaminononanoate in the cytoplasm. adenosylmethionine-8-amino-7-oxononanoate transaminase (EC 2.6.1.62), encoded by CXF75_RS01195. MetaNetX MNXR700.
- ATP + CO2 + 7,8-Diaminononanoate => ADP + Dethiobiotin + 3 H+ + phosphate in the cytoplasm. dethiobiotin synthase (EC 6.3.3.3), encoded by CXF75_RS01175. MetaNetX MNXR1455.
- S-Adenosyl-L-methionine + Dethiobiotin + Sulfur => Biotin + 5-Deoxyadenosine + H+ + L-methionine in the cytoplasm. Biotin synthase (EC 2.8.1.6), encoded by CXF75_RS01190. MetaNetX MNXR81823.
- Holocarboxylase (biotin covalent bound to Lys residue of apoC) + ATP + Bicarbonate => ADP + Carboxybiotin-carboxyl-carrier protein + H+ + phosphate in the cytoplasm. biotin-carboxyl-carrier-protein:carbon-dioxide ligase (ADP-forming), encoded by CXF75_RS11265 and unknown gene and CXF75_RS08470 and CXF75_RS11260.

Subsystem: Biotin metabolism